Ubiquinone biosynthesis in Desulfovibrio subterraneus

Class: Cofactor biosynthesis. Proteins placed by automatic annotation (unreviewed entries).

Member: demethylmenaquinone methyltransferase (EC 2.1.1.163). Genes: ubiE (DSM101010T_29100, A0A7J0BN40)
  a 2-demethylmenaquinol + S-adenosyl-L-methionine = a menaquinol + S-adenosyl-L-homocysteine + H(+) [RHEA:42640]
